# Redox homeostasis > enzymatic reactive oxygen scavenging > superoxide dismutase activities

Organism: Chlamydomonas reinhardtii
Source: MapMan bin assignment (PLAZA 5.0)

Redox homeostasis > enzymatic reactive oxygen scavenging > superoxide dismutase activities > iron superoxide dismutase (FSD) (2):
CHLRE_10g436050v5, CHLRE_02g096150v5

Redox homeostasis > enzymatic reactive oxygen scavenging > superoxide dismutase activities > manganese superoxide dismutase (MSD) (2):
CHLRE_13g605150v5, CHLRE_02g096150v5

Identifier: 10.2.1
Parent bin: Redox homeostasis > enzymatic reactive oxygen scavenging
Child terms with annotated genes: Redox homeostasis > enzymatic reactive oxygen scavenging > superoxide dismutase activities > iron superoxide dismutase (FSD) (2); Redox homeostasis > enzymatic reactive oxygen scavenging > superoxide dismutase activities > manganese superoxide dismutase (MSD) (2)
